A KEGG organism pathway
Organism: Corynebacterium guangdongense (Prokaryotes > Bacteria > Actinomycetota > Corynebacterium)
The steps and any description are KEGG's general ones. This genome's genes are matched to them by orthology.

## Reaction sequence 1
(1) Acetyl-CoA + Oxaloacetate <=> Citrate. Citrate + CoA <=> Acetyl-CoA + H2O + Oxaloacetate (R00351, EC 2.3.3.1, 2.3.3.5). Catalysed by citrate synthase: gltA2 (CGUA_03870); 2-methylcitrate synthase: prpC2 (CGUA_03180).
(2) Citrate <=> cis-Aconitate. Citrate <=> cis-Aconitate + H2O (R01325, EC 4.2.1.3). Catalysed by aconitate hydratase A / 2-methylisocitrate dehydratase: acn (CGUA_06815).
(3) cis-Aconitate <=> Isocitrate. Isocitrate <=> cis-Aconitate + H2O (R01900, EC 4.2.1.3). Catalysed by aconitate hydratase A / 2-methylisocitrate dehydratase: acn.
(4) Isocitrate => Glyoxylate. Isocitrate <=> Succinate + Glyoxylate (R00479, EC 4.1.3.1). Catalysed by isocitrate/methylisocitrate lyase: aceA (CGUA_03135).
(5) Acetyl-CoA + Glyoxylate <=> (S)-Malate. (S)-Malate + CoA <=> Acetyl-CoA + H2O + Glyoxylate (R00472, EC 2.3.3.9). Catalysed by malate synthase: glcB (CGUA_03130).
(6) (S)-Malate <=> Oxaloacetate. (S)-Malate + NAD+ <=> Oxaloacetate + NADH + H+ (R00342, EC 1.1.1.37). Catalysed by malate dehydrogenase: mdh (CGUA_10280).

## Further reactions
Acetyl-CoA => Acetoacetyl-CoA. 2 Acetyl-CoA <=> CoA + Acetoacetyl-CoA (R00238, EC 2.3.1.9). Catalysed by acetyl-CoA C-acetyltransferase: bktB (CGUA_01830), fadI (CGUA_08260), pcaF2 (CGUA_10335).
Propanoyl-CoA => (S)-Methylmalonyl-CoA. ATP + Propanoyl-CoA + HCO3- <=> ADP + Orthophosphate + (S)-Methylmalonyl-CoA (R01859, EC 6.4.1.3). Catalysed by acetyl-CoA/propionyl-CoA/long-chain acyl-CoA carboxylase, biotin carboxylase, biotin carboxyl carrier protein: accA1 (CGUA_03205); propionyl-CoA/long-chain acyl-CoA carboxylase carboxyl transferase subunit: accD1 (CGUA_03245), accD2 (CGUA_03250); acyl-CoA carboxylase epsilon subunit: CGUA_03240.
2-Phosphoglycolate => Glycolate. 2-Phosphoglycolate + H2O <=> Glycolate + Orthophosphate (R01334, EC 3.1.3.18). Catalysed by phosphoglycolate phosphatase: CGUA_09120.
Hydrogen peroxide => Oxygen. 2 Hydrogen peroxide <=> Oxygen + 2 H2O (R00009, EC 1.11.1.6). Catalysed by catalase: katA (CGUA_01020), katE (CGUA_11350).
Glycine => L-Serine. 5,10-Methylenetetrahydrofolate + Glycine + H2O <=> Tetrahydrofolate + L-Serine (R00945, EC 2.1.2.1). Catalysed by glycine hydroxymethyltransferase: glyA1 (CGUA_04565).
Glycine => Ammonia. Glycine + Tetrahydrofolate + NAD+ <=> 5,10-Methylenetetrahydrofolate + Ammonia + CO2 + NADH + H+ (R01221, EC 1.4.1.27). Catalysed by glycine cleavage system P protein (glycine dehydrogenase): gcvP (CGUA_08915); dihydrolipoyl dehydrogenase: lpd (CGUA_01400); glycine cleavage system T protein (aminomethyltransferase): gcvT1 (CGUA_08910), gcvT2 (CGUA_08920); glycine cleavage system H protein: gcvH (CGUA_08925).
Formate <=> CO2. Formate + NAD+ <=> H+ + CO2 + NADH (R00519, EC 1.17.1.9). Catalysed by formate dehydrogenase major subunit: fdhA (CGUA_04845), fdoG (CGUA_04850); formate dehydrogenase iron-sulfur subunit: fdnH (CGUA_04855).
2-Oxoglutarate + Glyoxylate => 2-Hydroxy-3-oxoadipate. 2-Hydroxy-3-oxoadipate + CO2 <=> 2-Oxoglutarate + Glyoxylate (R00474, EC 2.2.1.5). Catalysed by multifunctional 2-oxoglutarate metabolism enzyme: odhA (CGUA_05160).
L-Glutamate => L-Glutamine. ATP + L-Glutamate + Ammonia <=> ADP + Orthophosphate + L-Glutamine (R00253, EC 6.3.1.2). Catalysed by glutamine synthetase: glnA1 (CGUA_08955), glnA2 (CGUA_09005), glnA3 (CGUA_09065).
D-Glycerate => 2-Phospho-D-glycerate. D-Glycerate + ATP <=> 2-Phospho-D-glycerate + ADP (R08572, EC 2.7.1.165). Catalysed by glycerate 2-kinase: garK1 (CGUA_04875), garK2 (CGUA_08330).
N-Formylderivatives => Formate. 10-Formyltetrahydrofolate + H2O <=> Formate + Tetrahydrofolate (R00944, EC 3.5.1.10). Catalysed by formyltetrahydrofolate deformylase: purU (CGUA_01315).

This pathway is Glyoxylate and dicarboxylate metabolism - Corynebacterium guangdongense.
KEGG pathway cgf00630
Class: Metabolism > Carbohydrate metabolism

## Modules complete in this genome
Glyoxylate cycle (M00012)
Glycine cleavage system (M00621)
